Organism: Kaistella haifensis DSM 19056. Proteins placed by automatic annotation (unreviewed entries).

Sub-pathway: L-serine from 3-phospho-D-glycerate
Step 2 of 3: phosphoserine transaminase (EC 2.6.1.52). Genes: serC (AP75_13050, A0A246B6T9)
  O-phospho-L-serine + 2-oxoglutarate = 3-phosphooxypyruvate + L-glutamate [RHEA:14329]
  4-(phosphooxy)-L-threonine + 2-oxoglutarate = (R)-3-hydroxy-2-oxo-4-phosphooxybutanoate + L-glutamate [RHEA:16573]

Pathway: L-serine biosynthesis (amino-acid biosynthesis) in Kaistella haifensis DSM 19056.
